PpGpp biosynthesis in Streptomyces paludis

Class: Purine metabolism. Proteins placed by automatic annotation (unreviewed entries).

Sub-pathway: ppGpp from GTP
Step 1 of 2: GTP diphosphokinase (EC 2.7.6.5). Genes: DVK44_03395 (A0A345HJL3)
  GTP + ATP = guanosine 3'-diphosphate 5'-triphosphate + AMP [RHEA:22088]
